Pantoea.stewartii_4_model (LanCong07/maize): genome-scale metabolic model of Pantoea stewartii
File Pantoea.stewartii_4_model.json in the GitHub repository LanCong07/maize.

The model has 397 reactions, 363 metabolites and 31 genes. Metabolites by compartment: cytosol 238, extracellular space 88, periplasm 37.
The model file names no subsystems; reactions are grouped by the subsystem or pathway that their identifiers have in BiGG, VMH, KEGG or MetaCyc, so a group may be only a fragment of its pathway.

Subsystems (reactions, genes):
- Reactions with no subsystem: 86, 1
- Transport: 34, 1
- Transport, Outer Membrane Porin: 22, 0
- Cofactor and Prosthetic Group Biosynthesis: 19, 3
- Alternate Carbon Metabolism: 18, 3
- Transport, Inner Membrane: 16, 3
- Transport, extracellular: 16, 0
- Purine and Pyrimidine Biosynthesis: 11, 2
- Membrane Lipid Metabolism: 10, 1
- Nucleotide Salvage Pathway: 10, 3
- Glycolysis / Gluconeogenesis: 10, 3
- Transport, Outer Membrane: 8, 1
- Murein Recycling: 7, 0
- Oxidative Phosphorylation: 7, 4
- Citric Acid Cycle: 6, 2
- Cell Envelope Biosynthesis: 6, 0
- Arginine and proline metabolism: 6, 4
- Murein Biosynthesis: 6, 2
- Transport of unknown mechanism: 4, 0
- Alternate Carbon and Nitrogen source, Amines and Polyamines Metabolism: 4, 1
- Cofactor and Prosthetic Group Metabolism: 4, 0
- Sterol Biosynthesis: 4, 0
- Inorganic Ion Transport and Metabolism: 4, 3
- Pyruvate metabolism: 3, 0
- Fatty Acid Degradation: 3, 1
- Carbohydrate Metabolism: 3, 0
- Methionine Metabolism: 3, 0
- Amino Acid Metabolism: 3, 0
- ATP-driven transport: 3, 0
- Threonine and Lysine Metabolism: 3, 1
- Exchange and demand reactions: 3, 0
- Folate Metabolism: 3, 2
- Purine metabolism: 2, 0
- Aromatic Compound degradation: 2, 0
- Nitrogen metabolism: 2, 1
- PEP-dependent transporter: 2, 0
- Glycine and Serine Metabolism: 2, 1
- Glutamate metabolism: 2, 0
- Lipid Metabolism: 2, 0
- Inorganic polyphosphates metabolism: 2, 0
- Fructose and mannose metabolism: 1, 0
- Lipids: 1, 1
- Purine synthesis: 1, 0
- IMP Biosynthesis: 1, 0
- Redox Metabolism: 1, 0
- Tryptophan metabolism: 1, 1
- Ubiquinone and other terpenoid-quinone biosynthesis: 1, 0
- Cysteine Metabolism: 1, 1
- Alanine and Aspartate Metabolism: 1, 0
- Starch and sucrose metabolism: 1, 0
- ROS Detoxification: 1, 1
- Glycine, serine and threonine metabolism: 1, 0
- Fatty Acid Metabolism: 1, 0
- Methane metabolism: 1, 1
- Iron uptake and metabolism: 1, 0
- Glycerolipid metabolism: 1, 1
- Butanoate metabolism: 1, 0
- Cholesterol metabolism: 1, 0
- Citrate cycle (TCA cycle): 1, 0
- Transport, solvent extrusion: 1, 0
- Oxidoreduction of electron transfer metabolites: 1, 0
- Nucleotide Metabolism: 1, 0
- Glycolysis: 1, 0
- Anaplerotic Reactions: 1, 1
- Vitamins and Cofactor Biosynthesis: 1, 0
- Purine metabolism (De novo): 1, 0
- Histidine metabolism: 1, 0
- Pyrimidine metabolism: 1, 0
- Amino acids and related molecules: 1, 0
- Folate biosynthesis: 1, 0
- Thiamine metabolism: 1, 0
- Tyrosine, Tryptophan, and Phenylalanine Metabolism: 1, 0
- Aminosugar metabolism: 1, 0
- Amino sugar and nucleotide sugar metabolism: 1, 0
- Channel-type facilitator: 1, 0
- Biomass and maintenance functions: 1, 0

Biomass reaction Biomass reaction: 0.000223 10-Formyltetrahydrofolate + 0.513689 L-Alanine + 0.000223 S-Adenosyl-L-methionine + 0.295792 L-Arginine + 0.241055 L-Asparagine + 0.241055 L-Aspartate + 54.1248 ATP + 0.005205 Calcium + 0.005205 Chloride + 0.000576 Coenzyme A + 0.0001 Co2+ + 0.133508 CTP + 0.000709 Copper + 0.09158 L-Cysteine + 0.026166 DATP + 0.027017 DCTP + 0.027017 DGTP + 0.026166 DTTP + 0.000223 Flavin adenine dinucleotide oxidized + 0.006715 Fe2+ + 0.007808 Iron (Fe3+) + 0.26316 L-Glutamine + 0.26316 L-Glutamate + 0.612638 Glycine + 0.215096 GTP + 48.6015 H2O + 0.094738 L-Histidine + 0.290529 L-Isoleucine + 0.195193 Potassium + 0.450531 L-Leucine + 0.343161 L-Lysine + 0.153686 L-Methionine + 0.008675 Magnesium + 0.000223 5,10-Methylenetetrahydrofolate + 0.000691 Manganese + 0.0001 Menaquinol 8 + 0.001831 Nicotinamide adenine dinucleotide + 0.000447 Nicotinamide adenine dinucleotide phosphate + 0.185265 L-Phenylalanine + 0.221055 L-Proline + 0.000223 Pyridoxal 5'-phosphate + 0.000223 Riboflavin C17H20N4O6 + 0.215792 L-Serine + 0.004338 Sulfate + 0.000223 5,6,7,8-Tetrahydrofolate + 0.000223 Thiamine diphosphate + 0.253687 L-Threonine + 0.056843 L-Tryptophan + 0.137896 L-Tyrosine + 0.1 Undecaprenyl-diphospho-N-acetylmuramoyl-(N-acetylglucosamine)-L-ala-D-glu-meso-2,6-diaminopimeloyl-D-ala-D-ala + 0.144104 UTP + 0.423162 L-Valine + 0.000341 Zinc => 53.95 ADP + 53.95 H+ + 53.9457 Phosphate + 0.773903 Diphosphate